Target: Tet2
Organism: Mus musculus (translated from human by orthology)
Identifier: A0A0G2JF55

Regulation collected from pathway and interaction resources:
1. Jak2 (Tyrosine-protein kinase JAK2) activates Tet2 [PhosphoSite, REACH, SIGNOR, Sparser; PMID 30944118, 31101629, 33048426, 33085059]
2. Prkaa1 (5'-AMP-activated protein kinase catalytic subunit alpha-1) activates Tet2 [PhosphoSite, SIGNOR, Sparser, iPTMnet; PMID 31901078, 30022161, 31164154, 33520997]
3. Fgfr3 inhibits Tet2 [PhosphoSite, REACH, SIGNOR; PMID 33097695]
4. Map2k1 (Dual specificity mitogen-activated protein kinase kinase 1) activates Tet2 [SIGNOR; PMID 38461173]
5. Prkag2 (5'-AMP-activated protein kinase subunit gamma-2) acts on Tet2 [SIGNOR; PMID 30022161]
6. Ar (Androgen receptor) regulates transcription of Tet2 [HTRIdb; PMID 20610535]
7. Foxp3 (Forkhead box protein P3) regulates transcription of Tet2 [HTRIdb; PMID 20554955]
8. Gata3 (Trans-acting T-cell-specific transcription factor GATA-3) induces transcription of Tet2 [DoRothEA-A, HTRI, HTRIdb, PAZAR, DoRothEA confidence A; PMID 19559773]
9. Pou5f1 (POU domain, class 5, transcription factor 1) induces transcription of Tet2 [ExTRI, NTNU.Curated, Pavlidis2021; PMID 23254757]